Aminobenzoate degradation - Nostoc piscinale
KEGG pathway npz00627
Organism: Nostoc piscinale (Prokaryotes > Bacteria > Cyanobacteriota > Nostoc)
Projected from a reference pathway through KEGG orthologs, so not all of it need apply to this organism.
Only part of this genome's gene assignments is listed here.
Class: Metabolism > Xenobiotics biodegradation and metabolism

Reactions
  Phenol => 4-Hydroxybenzoate. 4-Hydroxybenzoate <=> Phenol + CO2 (R01238, EC 4.1.1.61). Catalysed by flavin prenyltransferase: ACX27_18660.
  Benzamide => Benzoate. Benzamide + H2O <=> Benzoate + Ammonia (R05590, EC 3.5.1.4). Catalysed by amidase: ACX27_12695.
